KBase model GCF_001185205.1: Carotenoid biosynthesis
Organism: Devosia sp. H5989
3 reactions and 1 gene.
The model file names no subsystems; reactions are grouped by the subsystem or pathway that their identifiers have in BiGG, VMH, KEGG or MetaCyc, so a group may be only a fragment of its pathway.

- 2 Geranylgeranyl diphosphate -> PPi + H+ + Prephytoene diphosphate in the cytosol. Geranylgeranyl-diphosphate:geranylgeranyl-diphosphate geranylgeranyltransferase (EC 2.5.1.32, 2.5.1.99), encoded by XM25_RS07245.
- Prephytoene diphosphate -> PPi + H+ + 15-cis-Phytoene in the cytosol. prephytoene diphosphate:geranylgeranyl-diphosphate geranylgeranyltransferase (EC 2.5.1.32), encoded by XM25_RS07245.
- Prephytoene diphosphate -> PPi + H+ + Phytoene in the cytosol. prephytoene diphosphate:geranylgeranyl-diphosphate geranylgeranyltransferase (EC 2.5.1.32), encoded by XM25_RS07245.